TRNA-queuosine biosynthesis in SAR86 cluster bacterium SAR86E

Class: tRNA modification. Proteins placed by automatic annotation (unreviewed entries).

Member: tRNA-guanosine(34) preQ1 transglycosylase (EC 2.4.2.29). Genes: tgt (B273_1387, K6G5I4)
  7-aminomethyl-7-carbaguanine + guanosine(34) in tRNA = 7-aminomethyl-7-carbaguanosine(34) in tRNA + guanine [RHEA:24104]
Member: S-adenosylmethionine:tRNA ribosyltransferase-isomerase (EC 2.4.99.17). Genes: queA (B273_1388, K6H1W8)
  7-aminomethyl-7-carbaguanosine(34) in tRNA + S-adenosyl-L-methionine = epoxyqueuosine(34) in tRNA + adenine + L-methionine + 2 H(+) [RHEA:32155]
Member: epoxyqueuosine reductase (EC 1.17.99.6). Genes: queH (B273_0536, K6GGP7)
  epoxyqueuosine(34) in tRNA + AH2 = queuosine(34) in tRNA + A + H2O [RHEA:32159]
